A KEGG organism pathway
Organism: Sinorhizobium americanum (Prokaryotes > Bacteria > Alphaproteobacteria > Sinorhizobium)
The steps and any description are KEGG's general ones. This genome's genes are matched to them by orthology.

Reactions
* 4-Methylcatechol => 2-Hydroxy-5-methyl-cis,cis-muconic semialdehyde. 4-Methylcatechol + Oxygen <=> 2-Hydroxy-5-methyl-cis,cis-muconic semialdehyde (R05295, EC 1.13.11.2). Catalysed by catechol 2,3-dioxygenase: catE (SAMCFNEI73_Ch1058).
* 2-Hydroxy-5-methyl-cis,cis-muconate <=> 2-Oxo-5-methyl-cis-muconate (R05389, EC 5.3.2.6). Catalysed by 4-oxalocrotonate tautomerase: SAMCFNEI73_Ch0739, SAMCFNEI73_Ch2205.
* 2,3-Dihydroxytoluene => 2-Hydroxy-6-keto-2,4-heptadienoate. 2,3-Dihydroxytoluene + Oxygen <=> 2-Hydroxy-6-keto-2,4-heptadienoate (R04089, EC 1.13.11.2). Catalysed by catechol 2,3-dioxygenase: catE.

Compounds on the reference map, across all species
Pyruvate; Acetyl-CoA; Acetaldehyde; Propanoyl-CoA; Propanal; 2-Hydroxy-2,4-pentadienoate; Toluate; 2,3-Dihydroxytoluene; 4-Hydroxy-2-oxopentanoate; 2-Hydroxy-6-keto-2,4-heptadienoate; p-Cymene; p-Cumic alcohol; 4-Isopropylbenzaldehyde; p-Cumate; cis-2,3-Dihydroxy-2,3-dihydro-p-cumate; 2,3-Dihydroxy-p-cumate; 2-Hydroxy-3-carboxy-6-oxo-7-methylocta-2,4-dienoate; 2-Hydroxy-6-oxo-7-methylocta-2,4-dienoate; 1,6-Dihydroxy-5-methylcyclohexa-2,4-dienecarboxylate; cis-1,2-Dihydroxy-4-methylcyclohexa-3,5-diene-1-carboxylate; 4-Methylcatechol; 1,2-Dihydroxy-6-methylcyclohexa-3,5-dienecarboxylate; p-Xylene; 4-Methylbenzyl alcohol; p-Tolualdehyde; 2-Hydroxy-5-methyl-cis,cis-muconic semialdehyde; 4-Hydroxy-2-oxohexanoic acid; m-Xylene; 3-Methylbenzaldehyde; m-Methylbenzoate; o-Xylene; 2-Methylbenzyl alcohol; 2-Methylbenzaldehyde; o-Toluate; 3-Methylbenzyl alcohol; 2-Hydroxy-5-methyl-cis,cis-muconate; 2-Oxo-5-methyl-cis-muconate; 2-Hydroxy-cis-hex-2,4-dienoate

The pathway described above: Xylene degradation - Sinorhizobium americanum
KEGG pathway same00622
Class: Metabolism > Xenobiotics biodegradation and metabolism

Related pathways
* Glycolysis / Gluconeogenesis; Citrate cycle (TCA cycle); Toluene degradation; Propanoate metabolism
